N(7)-methylguanine-tRNA biosynthesis in Mucor saturninus

Class: tRNA modification. Proteins placed by automatic annotation (unreviewed entries).

Member: tRNA (guanine(46)-N(7))-methyltransferase (EC 2.1.1.33). Genes: TRM8 (INT47_010157, A0A8H7V359)
  guanosine(46) in tRNA + S-adenosyl-L-methionine = N(7)-methylguanosine(46) in tRNA + S-adenosyl-L-homocysteine [RHEA:42708]
Other members. Genes: INT47_003372 (A0A8H7RGQ4)
